D-alanine biosynthesis in Myroides pelagicus

Class: Amino-acid biosynthesis. Proteins placed by automatic annotation (unreviewed entries).

Sub-pathway: D-alanine from L-alanine
Step 1 of 1: alanine racemase (EC 5.1.1.1). Genes: GJV77_06125 (A0A7K1GL86)
  L-alanine = D-alanine [RHEA:20249]
